Organism: Equus caballus

Receptors in cell-cell communication lists:
1. CD36: listed by ConnectomeDB2025; inferred from the human pair; PMID 36178190

Ligand: NRN1